Phospholipid metabolism in Methylotuvimicrobium alcaliphilum 20Z

Class: Lipid metabolism. Proteins placed by automatic annotation (unreviewed entries).

Member: acyl phosphate:glycerol-3-phosphate acyltransferase (EC 2.3.1.275). Genes: plsY (MEALZ_0087, G4SUG5)
  an acyl phosphate + sn-glycerol 3-phosphate = a 1-acyl-sn-glycero-3-phosphate + phosphate [RHEA:34075]
Member: phosphate acyltransferase (EC 2.3.1.274). Genes: plsX (MEALZ_2030, G4T3J4)
  a fatty acyl-[ACP] + phosphate = an acyl phosphate + holo-[ACP] [RHEA:42292]
